docosahexaenoate biosynthesis I (lower eukaryotes) in Heterosigma akashiwo
Subsystem of 16bestgem Heterosigma akashiwo, a genome-scale metabolic model of Heterosigma akashiwo. It holds 4 reactions and 18 genes.

1. RXN-12797
   a [glycerolipid](7Z,10Z,13Z,16Z,19Z)-docosapentaenoate + dioxygen + 2 a ferrocytochrome b5 + 2 H+ -> a [glycerolipid]-(4Z,7Z,10Z,13Z,16Z,19Z)-docosahexaenoate + 2 a ferricytochrome b5 + 2 H2O  (cytosol)
   Genes: (H_akashiwo_Contig74_39_1 and H_akashiwo_Contig74_40_1) or (H_akashiwo_Contig1477_9_1)

2. RXN-13443
   (5Z,8Z,11Z,14Z,17Z)-3-oxodocosapentaenoyl-CoA + NAD(P)H + H+ -> (3R,5Z,8Z,11Z,14Z,17Z)-3-hydroxydocosapentaenoyl-CoA + NAD(P)+  (cytosol)
   Genes: (H_akashiwo_Contig135_9_1 and H_akashiwo_Contig220_6_1) or (H_akashiwo_Contig109_4_1)

3. RXN-13445
   (2E,7Z,10Z,13Z,16Z,19Z)-docosahexaenoyl-CoA + a reduced two electron carrier -> (7Z,10Z,13Z,16Z,19Z)-docosapentaenoyl-CoA + an oxidized electron carrier  (cytosol)
   Genes: (H_akashiwo_Contig1084_3_1) or (H_akashiwo_Contig3_209_1) or (H_akashiwo_Contig447_3_1)

4. RXN-17688
   a [glycerolipid]-(5Z,8Z,11Z,14Z,17Z)-icosapentaenoate + CoA <-> (5Z,8Z,11Z,14Z,17Z)-icosapentaenoyl-CoA + a glycerolipid  (cytosol)
   Genes: (H_akashiwo_Contig294_5_1 and H_akashiwo_Contig283_12_1) or (H_akashiwo_Contig1259_5_1 and H_akashiwo_Contig2260_3_1) or (H_akashiwo_Contig3557_1_1) or (H_akashiwo_Contig193_19_1 and H_akashiwo_Contig242_1_1) or (H_akashiwo_Contig5_69_1) or (H_akashiwo_Contig10_1_1)